RNA processing > organelle machinery > RNA modification > C-to-U RNA editing > PPR-type RNA editing factor activities > RNA editing factor (MEF32)
Brachypodium distachyon, MapMan bin assignment (PLAZA 5.0)

Identifier: 16.11.3.3.4.29
Parent bin: RNA processing > organelle machinery > RNA modification > C-to-U RNA editing > PPR-type RNA editing factor activities

Genes assigned to this bin (1):
- LOC100842330 (pentatricopeptide repeat-containing protein At4g14170)
